EMBL GEMs Wenxinia marina DSM 24838: Lipids
Organism: Wenxinia marina DSM 24838
5 reactions and 2 genes.
The model file names no subsystems; reactions are grouped by the subsystem or pathway that their identifiers have in BiGG, VMH, KEGG or MetaCyc, so a group may be only a fragment of its pathway.

- Acetyl-CoA + Decanoyl CoA <-> 3-Oxododecanoyl-CoA + CoA in the cytosol. Acetyl CoA C acyltransferase  decanoyl CoA (EC 2.3.1.16), no gene assigned.
- Acetyl-CoA + Dodecanoyl CoA n C120CoA <-> 3-Oxotetradecanoyl-CoA + CoA in the cytosol. Acetyl CoA C acyltransferase  dodecanoyl CoA, no gene assigned.
- O2 + 2 2-Methylbutanoyl-CoA -> 2 H2O + 2 Trans-2-Methylbut-2-enoyl-CoA in the cytosol. Acyl CoA dehydrogenase  2 methylbutnoyl CoA (EC 1.3.99.2), encoded by WP_018303461.1.
- NAD+ + Decanoyl CoA <-> Trans-Dec-2-enoyl-CoA + H+ + NADH in the cytosol. Acyl CoA dehydrogenase  decanoyl CoA (EC 1.1.1, 1.3.99.3), encoded by WP_018302752.1 or WP_018303461.1.
- NAD+ + Dodecanoyl CoA n C120CoA <-> H+ + NADH + Trans Dodec 2 enoyl CoA in the cytosol. Acyl CoA dehydrogenase  dodecanoyl CoA, encoded by WP_018302752.1 or WP_018303461.1.